One subsystem of Chlorella Ohadii GEM (fayazsoleymani/c_ohadii_GEM), a genome-scale metabolic model of Chlorella ohadii: 6 reactions and 12 genes.

1. triacontanoate omega-hydroxylase, EC 1.14.14.177
   triacontanoate + oxygen + Red-NADPH-Hemoprotein-Reductases => 30-hydroxytriacontanoate + H2O + Ox-NADPH-Hemoprotein-Reductases  (endoplasmicReticulum)
   Genes: KAI7841363.1

2. glycoprotein endo-alpha-1,2-mannosidase, EC 3.2.1.130
   H2O + GlcMan9GlcNAc2-proteins => D-glucosyl-alpha(1rarr3)- alpha-D-mannose + Man8-GlcNAc2-protein-A123B12  (cytoplasm)
   Genes: KAI7837064.1

3. spermidine:eIF5A lysine 4-aminobutyltransferase (propane-1,3-diamine-forming);deoxyhypusine synthase, EC 2.5.1.46
   EIF5A-LYSINE + spermidine => propane-1,3-diamine + CPD-9973 + H+  (cytoplasm)
   Genes: KAI7843986.1

4. tRXN_C05759_mi_ch
   3-Oxotetradecanoyl-[acp] [mitochondrion] => 3-Oxotetradecanoyl-[acp] [chloroplast]

5. 3oxoacyl-acp synthase (c18:0)
   Malonyl-[acyl-carrier protein] + hexadecanoyl-acp => 3-oxo-stearoyl-ACPs + Acyl-carrier protein + CO2  (cytoplasm)
   Genes: KAI7840743.1 or (KAI7839836.1 and KAI7841988.1) or KAI7838733.1 or KAI7840744.1 or KAI7836640.1 or KAI7844434.1 Closed in the default model.

6. serine hydroxymethyltransferase;5,10-methylenetetrahydrofolate:glycine hydroxymethyltransferase_cytoplasm
   L-serine + THF-GLU-N => glycine + METHYLENE-THF-GLU-N + H2O  (cytoplasm)
   Genes: KAI7836287.1 or KAI7844416.1 Closed in the default model.

Genes: KAI7841363.1, KAI7837064.1, KAI7843986.1, KAI7840743.1, KAI7839836.1, KAI7841988.1, KAI7838733.1, KAI7840744.1, KAI7836640.1, KAI7844434.1, KAI7836287.1, KAI7844416.1

Subsystem: reductive TCA cycle II